DUMP biosynthesis in Nitrosomonas marina

Class: Pyrimidine metabolism. Proteins placed by automatic annotation (unreviewed entries).

Sub-pathway: dUMP from dCTP (dUTP route)
Step 1 of 2: dCTP deaminase (EC 3.5.4.13). Genes: dcd (SAMN05216326_1194, A0A1I0DA67)
  dCTP + H2O + H(+) = dUTP + NH4(+) [RHEA:22680]
Step 2 of 2: dUTP diphosphatase (EC 3.6.1.23). Genes: dut (SAMN05216326_102152, A0A1H9YSQ4)
  dUTP + H2O = dUMP + diphosphate + H(+) [RHEA:10248]
